Fatty acid synthesis in Terrisporobacter glycolicus ERR2221120
Subsystem of AGORA2 Terrisporobacter glycolicus ERR2221120, a genome-scale metabolic model of Terrisporobacter glycolicus ERR2221120, version 2.01. It holds 77 reactions and 6 genes.

1. 3-oxoacyl-[acyl-carrier-protein] synthase (n-C10:0) (3OAS100), EC 2.3.1.41
   proton + Malonyl-[acyl-carrier protein] + Octanoyl-ACP (n-C8:0ACP) => 3-Oxodecanoyl-[acyl-carrier protein] + acyl carrier protein + Carbon dioxide  (cytosol)
   Genes: ERR2221120.contigs.RAST.CDS.2239 and ERR2221120.contigs.RAST.CDS.2234
   MetaNetX MNXR81380

2. 3-oxoacyl-[acyl-carrier-protein] reductase (n-C10:0) (3OAR100), EC 1.1.1.100
   3-Oxodecanoyl-[acyl-carrier protein] + proton + Nicotinamide adenine dinucleotide phosphate - reduced <=> (R)-3-Hydroxydecanoyl-[acyl-carrier protein] + Nicotinamide adenine dinucleotide phosphate  (cytosol)
   Genes: ERR2221120.contigs.RAST.CDS.3725 or ERR2221120.contigs.RAST.CDS.2863 or ERR2221120.contigs.RAST.CDS.2238
   MetaNetX MNXR68183

3. 10-methyl-undecanoyl-ACPmalonyl-[acyl-carrier-protein] C-acyltransferase (decarboxylating) (3OAS10M11), EC 2.3.1.41
   10-methyl-undecanoyl-ACP + proton + Malonyl-[acyl-carrier protein] => 12-methyl-3-oxo-tridecanoyl-ACP + acyl carrier protein + Carbon dioxide  (cytosol)
   Genes: ERR2221120.contigs.RAST.CDS.2239 and ERR2221120.contigs.RAST.CDS.2234
   MetaNetX MNXR47572

4. 12-methyl-3-oxo-tridecanoyl-ACPNADP+ oxidoreductase (3OAR12M13), EC 1.1.1.100
   12-methyl-3-oxo-tridecanoyl-ACP + proton + Nicotinamide adenine dinucleotide phosphate - reduced <=> 12-methyl-3-hydroxy-tridecanoyl-ACP + Nicotinamide adenine dinucleotide phosphate  (cytosol)
   Genes: ERR2221120.contigs.RAST.CDS.2238 or ERR2221120.contigs.RAST.CDS.3725 or ERR2221120.contigs.RAST.CDS.2863
   MetaNetX MNXR27700

5. 3-oxoacyl-[acyl-carrier-protein] synthase (n-C12:0) (3OAS120), EC 2.3.1.41
   Decanoyl-ACP (n-C10:0ACP) + proton + Malonyl-[acyl-carrier protein] => 3-Oxododecanoyl-[acyl-carrier protein] + acyl carrier protein + Carbon dioxide  (cytosol)
   Genes: ERR2221120.contigs.RAST.CDS.2234 and ERR2221120.contigs.RAST.CDS.2239
   MetaNetX MNXR81381

6. 3-oxoacyl-[acyl-carrier-protein] reductase (n-C12:0) (3OAR120), EC 1.1.1.100
   3-Oxododecanoyl-[acyl-carrier protein] + proton + Nicotinamide adenine dinucleotide phosphate - reduced <=> (R)-3-Hydroxydodecanoyl-[acyl-carrier protein] + Nicotinamide adenine dinucleotide phosphate  (cytosol)
   Genes: ERR2221120.contigs.RAST.CDS.2238 or ERR2221120.contigs.RAST.CDS.3725 or ERR2221120.contigs.RAST.CDS.2863
   MetaNetX MNXR68184

7. 12-methyl-tridecanoyl-ACPmalonyl-[acyl-carrier-protein] C-acyltransferase (decarboxylating) (3OAS12M13), EC 2.3.1.41
   12-methyl-tridecanoyl-ACP + proton + Malonyl-[acyl-carrier protein] => 14-methyl-3-oxo-pentadecanoyl-ACP + acyl carrier protein + Carbon dioxide  (cytosol)
   Genes: ERR2221120.contigs.RAST.CDS.2234 and ERR2221120.contigs.RAST.CDS.2239
   MetaNetX MNXR47573

8. 14-methyl-3-oxo-pentadecanoyl-ACPNADP+ oxidoreductase (3OAR14M15), EC 1.1.1.100
   14-methyl-3-oxo-pentadecanoyl-ACP + proton + Nicotinamide adenine dinucleotide phosphate - reduced <=> 14-methyl-3-hydroxy-pentadecanoyl-ACP + Nicotinamide adenine dinucleotide phosphate  (cytosol)
   Genes: ERR2221120.contigs.RAST.CDS.2863 or ERR2221120.contigs.RAST.CDS.3725 or ERR2221120.contigs.RAST.CDS.2238
   MetaNetX MNXR27704

9. 3-oxoacyl-[acyl-carrier-protein] synthase (n-C14:0) (3OAS140), EC 2.3.1.41
   Dodecanoyl-ACP (n-C12:0ACP) + proton + Malonyl-[acyl-carrier protein] => 3-Oxotetradecanoyl-[acyl-carrier protein] + acyl carrier protein + Carbon dioxide  (cytosol)
   Genes: ERR2221120.contigs.RAST.CDS.2234 and ERR2221120.contigs.RAST.CDS.2239
   MetaNetX MNXR81382

10. 3-oxoacyl-[acyl-carrier-protein] reductase (n-C14:0) (3OAR140), EC 1.1.1.100
   3-Oxotetradecanoyl-[acyl-carrier protein] + proton + Nicotinamide adenine dinucleotide phosphate - reduced <=> (R)-3-Hydroxytetradecanoyl-[acyl-carrier protein] + Nicotinamide adenine dinucleotide phosphate  (cytosol)
   Genes: ERR2221120.contigs.RAST.CDS.2238 or ERR2221120.contigs.RAST.CDS.3725 or ERR2221120.contigs.RAST.CDS.2863
   MetaNetX MNXR68185

11. 3-oxoacyl-[acyl-carrier-protein] synthase (n-C16:0) (3OAS160), EC 2.3.1.41
   proton + Malonyl-[acyl-carrier protein] + Myristoyl-ACP (n-C14:0ACP) => 3-Oxohexadecanoyl-[acyl-carrier protein] + acyl carrier protein + Carbon dioxide  (cytosol)
   Genes: ERR2221120.contigs.RAST.CDS.2234 and ERR2221120.contigs.RAST.CDS.2239
   MetaNetX MNXR81383

12. 3-oxoacyl-[acyl-carrier-protein] reductase (n-C16:0) (3OAR160), EC 1.1.1.100
   3-Oxohexadecanoyl-[acyl-carrier protein] + proton + Nicotinamide adenine dinucleotide phosphate - reduced <=> R-3-hydroxypalmitoyl-[acyl-carrier protein] + Nicotinamide adenine dinucleotide phosphate  (cytosol)
   Genes: ERR2221120.contigs.RAST.CDS.2863 or ERR2221120.contigs.RAST.CDS.3725 or ERR2221120.contigs.RAST.CDS.2238
   MetaNetX MNXR68186

13. 3-oxoacyl-[acyl-carrier-protein] synthase (n-C18:0) (3OAS180), EC 2.3.1.41
   proton + Malonyl-[acyl-carrier protein] + Palmitoyl-ACP (n-C16:0ACP) => 3-Oxooctadecanoyl-[acyl-carrier protein] + acyl carrier protein + Carbon dioxide  (cytosol)
   Genes: ERR2221120.contigs.RAST.CDS.2234 and ERR2221120.contigs.RAST.CDS.2239
   MetaNetX MNXR79893

14. 3-oxoacyl-[acyl-carrier-protein] reductase (n-C18:0) (3OAR180), EC 1.1.1.100
   3-Oxooctadecanoyl-[acyl-carrier protein] + proton + Nicotinamide adenine dinucleotide phosphate - reduced <=> (R)-3-Hydroxyoctadecanoyl-[acyl-carrier protein] + Nicotinamide adenine dinucleotide phosphate  (cytosol)
   Genes: ERR2221120.contigs.RAST.CDS.2238 or ERR2221120.contigs.RAST.CDS.2863 or ERR2221120.contigs.RAST.CDS.3725
   MetaNetX MNXR27735

15. 2-methylpropionyl-ACPmalonyl-[acyl-carrier-protein] C-acyltransferase (decarboxylating) (3OAS2M3), EC 2.3.1.41
   2-methylpropionyl-ACP,isobutyryl-ACP + proton + Malonyl-[acyl-carrier protein] => 4-methyl-3-oxo-pentanoyl-ACP + acyl carrier protein + Carbon dioxide  (cytosol)
   Genes: ERR2221120.contigs.RAST.CDS.2234 and ERR2221120.contigs.RAST.CDS.2239
   MetaNetX MNXR47568

16. 4-methyl-3-oxo-pentanoyl-ACPNADP+ oxidoreductase (3OAR4M5), EC 1.1.1.100
   4-methyl-3-oxo-pentanoyl-ACP + proton + Nicotinamide adenine dinucleotide phosphate - reduced <=> 4-methyl-3-hydroxy-pentanoyl-ACP + Nicotinamide adenine dinucleotide phosphate  (cytosol)
   Genes: ERR2221120.contigs.RAST.CDS.2238 or ERR2221120.contigs.RAST.CDS.2863 or ERR2221120.contigs.RAST.CDS.3725
   MetaNetX MNXR27684

17. 3-methylbutanoyl-ACPmalonyl-[acyl-carrier-protein] C-acyltransferase (decarboxylating) (3OAS3M4), EC 2.3.1.41
   3-methylbutanoyl-ACP,isovaleryl-ACP + proton + Malonyl-[acyl-carrier protein] => 5-methyl-3-oxo-hexanoyl-ACP + acyl carrier protein + Carbon dioxide  (cytosol)
   Genes: ERR2221120.contigs.RAST.CDS.2234 and ERR2221120.contigs.RAST.CDS.2239
   MetaNetX MNXR47561

18. 5-methyl-3-oxo-hexanoyl-ACPNADP+ oxidoreductase (3OAR5M6), EC 1.1.1.100
   5-methyl-3-oxo-hexanoyl-ACP + proton + Nicotinamide adenine dinucleotide phosphate - reduced <=> 5-methyl-3-hydroxy-hexanoyl-ACP + Nicotinamide adenine dinucleotide phosphate  (cytosol)
   Genes: ERR2221120.contigs.RAST.CDS.3725 or ERR2221120.contigs.RAST.CDS.2863 or ERR2221120.contigs.RAST.CDS.2238
   MetaNetX MNXR27659

19. 5-methyl-3-hydroxy-hexanoyl-ACP hydro-lyase (3HAD5M6), EC 4.2.1.59
   5-methyl-3-hydroxy-hexanoyl-ACP => 5-methyl-trans-hex-2-enoyl-ACP + Water  (cytosol)
   MetaNetX MNXR27660

20. 5mthex2eACP[c][e]:nad[c]P+ oxidoreductase (A-specific) (EAR5M6), EC 1.3.1.10
   5-methyl-trans-hex-2-enoyl-ACP + proton + Nicotinamide adenine dinucleotide phosphate - reduced => 5-methyl-hexanoyl-ACP + Nicotinamide adenine dinucleotide phosphate  (cytosol)
   MetaNetX MNXR27661

21. 5-methyl-hexanoyl-ACPmalonyl-[acyl-carrier-protein] C-acyltransferase (decarboxylating) (3OAS5M6), EC 2.3.1.41
   5-methyl-hexanoyl-ACP + proton + Malonyl-[acyl-carrier protein] => 7-methyl-3-oxo-octanoyl-ACP + acyl carrier protein + Carbon dioxide  (cytosol)
   Genes: ERR2221120.contigs.RAST.CDS.2239 and ERR2221120.contigs.RAST.CDS.2234
   MetaNetX MNXR47562

22. 7-methyl-3-oxo-octanoyl-ACPNADP+ oxidoreductase (3OAR7M8), EC 1.1.1.100
   7-methyl-3-oxo-octanoyl-ACP + proton + Nicotinamide adenine dinucleotide phosphate - reduced <=> 7-methyl-3-hydroxy-octanoyl-ACP + Nicotinamide adenine dinucleotide phosphate  (cytosol)
   Genes: ERR2221120.contigs.RAST.CDS.2863 or ERR2221120.contigs.RAST.CDS.3725 or ERR2221120.contigs.RAST.CDS.2238
   MetaNetX MNXR27663

23. 7-methyl-3-hydroxy-octanoyl-ACP hydro-lyase (3HAD7M8), EC 4.2.1.59
   7-methyl-3-hydroxy-octanoyl-ACP => 7-methyl-trans-oct-2-enoyl-ACP + Water  (cytosol)
   MetaNetX MNXR27664

24. 7mtoct2eACP[c][e]:nad[c]P+ oxidoreductase (A-specific) (EAR7M8), EC 1.3.1.10
   7-methyl-trans-oct-2-enoyl-ACP + proton + Nicotinamide adenine dinucleotide phosphate - reduced => 7-methyl-octanoyl-ACP + Nicotinamide adenine dinucleotide phosphate  (cytosol)
   MetaNetX MNXR27665

25. 7-methyl-octanoyl-ACPmalonyl-[acyl-carrier-protein] C-acyltransferase (decarboxylating) (3OAS7M8), EC 2.3.1.41
   7-methyl-octanoyl-ACP + proton + Malonyl-[acyl-carrier protein] => 9-methyl-3-oxo-decanoyl-ACP + acyl carrier protein + Carbon dioxide  (cytosol)
   Genes: ERR2221120.contigs.RAST.CDS.2234 and ERR2221120.contigs.RAST.CDS.2239
   MetaNetX MNXR47563

26. 9-methyl-3-oxo-decanoyl-ACPNADP+ oxidoreductase (3OAR9M10), EC 1.1.1.100
   9-methyl-3-oxo-decanoyl-ACP + proton + Nicotinamide adenine dinucleotide phosphate - reduced <=> 9-methyl-3-hydroxy-decanoyl-ACP + Nicotinamide adenine dinucleotide phosphate  (cytosol)
   Genes: ERR2221120.contigs.RAST.CDS.2238 or ERR2221120.contigs.RAST.CDS.2863 or ERR2221120.contigs.RAST.CDS.3725
   MetaNetX MNXR27667

27. 9-methyl-3-hydroxy-decanoyl-ACP hydro-lyase (3HAD9M10), EC 4.2.1.59
   9-methyl-3-hydroxy-decanoyl-ACP => 9-methyl-trans-dec-2-enoyl-ACP + Water  (cytosol)
   MetaNetX MNXR27668

28. 9mtdec2eACP[c][e]:nad[c]P+ oxidoreductase (A-specific (EAR9M10), EC 1.3.1.10
   9-methyl-trans-dec-2-enoyl-ACP + proton + Nicotinamide adenine dinucleotide phosphate - reduced => 9-methyl-decanoyl-ACP + Nicotinamide adenine dinucleotide phosphate  (cytosol)
   MetaNetX MNXR27669

29. 9-methyl-decanoyl-ACPmalonyl-[acyl-carrier-protein] C-acyltransferase (decarboxylating) (3OAS9M10), EC 2.3.1.41
   9-methyl-decanoyl-ACP + proton + Malonyl-[acyl-carrier protein] => 11-methyl-3-oxo-dodecanoyl-ACP + acyl carrier protein + Carbon dioxide  (cytosol)
   Genes: ERR2221120.contigs.RAST.CDS.2234 and ERR2221120.contigs.RAST.CDS.2239
   MetaNetX MNXR47564

30. 11-methyl-3-oxo-dodecanoyl-ACPNADP+ oxidoreductase (3OAR11M12), EC 1.1.1.100
   11-methyl-3-oxo-dodecanoyl-ACP + proton + Nicotinamide adenine dinucleotide phosphate - reduced <=> 11-methyl-3-hydroxy-dodecanoyl-ACP + Nicotinamide adenine dinucleotide phosphate  (cytosol)
   Genes: ERR2221120.contigs.RAST.CDS.3725 or ERR2221120.contigs.RAST.CDS.2863 or ERR2221120.contigs.RAST.CDS.2238
   MetaNetX MNXR27671

31. 11-methyl-3-hydroxy-dodecanoyl-ACP hydro-lyase (3HAD11M12), EC 4.2.1.59
   11-methyl-3-hydroxy-dodecanoyl-ACP => 11-methyl-trans-dodec-2-enoyl-ACP + Water  (cytosol)
   MetaNetX MNXR27672

32. 11mtddec2eACP[c][e]:nad[c]P+ oxidoreductase (A-specific) (EAR11M12), EC 1.3.1.10
   11-methyl-trans-dodec-2-enoyl-ACP + proton + Nicotinamide adenine dinucleotide phosphate - reduced => 11-methyl-dodecanoyl-ACP + Nicotinamide adenine dinucleotide phosphate  (cytosol)
   MetaNetX MNXR27673

33. 11-methyl-dodecanoyl-ACPmalonyl-[acyl-carrier-protein] C-acyltransferase (decarboxylating) (3OAS11M12), EC 2.3.1.41
   11-methyl-dodecanoyl-ACP + proton + Malonyl-[acyl-carrier protein] => 13-methyl-3-oxo-tetra-decanoyl-ACP + acyl carrier protein + Carbon dioxide  (cytosol)
   Genes: ERR2221120.contigs.RAST.CDS.2239 and ERR2221120.contigs.RAST.CDS.2234
   MetaNetX MNXR47565

34. 13-methyl-3-oxo-tetra-decanoyl-ACPNADP+ oxidoreductase (3OAR13M14), EC 1.1.1.100
   13-methyl-3-oxo-tetra-decanoyl-ACP + proton + Nicotinamide adenine dinucleotide phosphate - reduced <=> 13-methyl-3-hydroxy-tetra-decanoyl-ACP + Nicotinamide adenine dinucleotide phosphate  (cytosol)
   Genes: ERR2221120.contigs.RAST.CDS.3725 or ERR2221120.contigs.RAST.CDS.2863 or ERR2221120.contigs.RAST.CDS.2238
   MetaNetX MNXR27675

35. 13-methyl-3-hydroxy-tetra-decanoyl-ACP hydro-lyase (3HAD13M14), EC 4.2.1.59
   13-methyl-3-hydroxy-tetra-decanoyl-ACP => 13-methyl-trans-tetra-dec-2-enoyl-ACP + Water  (cytosol)
   MetaNetX MNXR27676

36. 13mtmrs2eACP[c][e]:nad[c]P+ oxidoreductase (A-specific) (EAR13M14), EC 1.3.1.10
   13-methyl-trans-tetra-dec-2-enoyl-ACP + proton + Nicotinamide adenine dinucleotide phosphate - reduced => 13-methyl-tetra-decanoyl-ACP + Nicotinamide adenine dinucleotide phosphate  (cytosol)
   MetaNetX MNXR27677

37. 13-methyl-tetra-decanoyl-ACPmalonyl-[acyl-carrier-protein] C-acyltransferase (decarboxylating) (3OAS13M14), EC 2.3.1.41
   13-methyl-tetra-decanoyl-ACP + proton + Malonyl-[acyl-carrier protein] => 15-methyl-3-oxo-hexa-decanoyl-ACP + acyl carrier protein + Carbon dioxide  (cytosol)
   Genes: ERR2221120.contigs.RAST.CDS.2234 and ERR2221120.contigs.RAST.CDS.2239
   MetaNetX MNXR47566

38. 15-methyl-3-oxo-hexa-decanoyl-ACPNADP+ oxidoreductase (3OAR15M16), EC 1.1.1.100
   15-methyl-3-oxo-hexa-decanoyl-ACP + proton + Nicotinamide adenine dinucleotide phosphate - reduced <=> 15-methyl-3-hydroxy-hexa-decanoyl-ACP + Nicotinamide adenine dinucleotide phosphate  (cytosol)
   Genes: ERR2221120.contigs.RAST.CDS.2863 or ERR2221120.contigs.RAST.CDS.3725 or ERR2221120.contigs.RAST.CDS.2238
   MetaNetX MNXR27679

39. 15-methyl-3-hydroxy-hexa-decanoyl-ACP hydro-lyase (3HAD15M16), EC 4.2.1.59
   15-methyl-3-hydroxy-hexa-decanoyl-ACP => 15-methyl-trans-hexa-dec-2-enoyl-ACP + Water  (cytosol)
   MetaNetX MNXR27680

40. 15mtpalm2eACP[c][e]:nad[c]P+ oxidoreductase (A-specific) (EAR15M16), EC 1.3.1.10
   15-methyl-trans-hexa-dec-2-enoyl-ACP + proton + Nicotinamide adenine dinucleotide phosphate - reduced => 15-methyl-hexa-decanoyl-ACP + Nicotinamide adenine dinucleotide phosphate  (cytosol)
   MetaNetX MNXR27681

41. 4-methyl-3-oxo-hexanoyl-ACPmalonyl-[acyl-carrier-protein] C-acyltransferase (decarboxylating) (3OAS4M3O6), EC 2.3.1.41
   2-methylbutanoyl-ACP,2-methylbutyryl-ACP + proton + Malonyl-[acyl-carrier protein] => 4-methyl-3-oxo-hexanoyl-ACP + acyl carrier protein + Carbon dioxide  (cytosol)
   Genes: ERR2221120.contigs.RAST.CDS.2239 and ERR2221120.contigs.RAST.CDS.2234
   MetaNetX MNXR47554

42. 4-methyl-3-oxo-hexanoyl-ACPNADP+ oxidoreductase (3OAR4M6), EC 1.1.1.100
   4-methyl-3-oxo-hexanoyl-ACP + proton + Nicotinamide adenine dinucleotide phosphate - reduced <=> 4-methyl-3-hydroxy-hexanoyl-ACP + Nicotinamide adenine dinucleotide phosphate  (cytosol)
   Genes: ERR2221120.contigs.RAST.CDS.3725 or ERR2221120.contigs.RAST.CDS.2863 or ERR2221120.contigs.RAST.CDS.2238
   MetaNetX MNXR27634

43. 4-methyl-3-hydroxy-hexanoyl-ACP hydro-lyase (3HAD4M6), EC 4.2.1.59
   4-methyl-3-hydroxy-hexanoyl-ACP => 4-methyl-trans-hex-2-enoyl-ACP + Water  (cytosol)
   MetaNetX MNXR27635

44. 4mthex2eACP[c][e]:nad[c]P+ oxidoreductase (A-specific) (EAR4M6), EC 1.3.1.10
   4-methyl-trans-hex-2-enoyl-ACP + proton + Nicotinamide adenine dinucleotide phosphate - reduced => 4-methyl-hexanoyl-ACP + Nicotinamide adenine dinucleotide phosphate  (cytosol)
   MetaNetX MNXR27636

45. 4-methyl-hexanoyl-ACPmalonyl-[acyl-carrier-protein] C-acyltransferase (decarboxylating) (3OAS4M6), EC 2.3.1.41
   4-methyl-hexanoyl-ACP + proton + Malonyl-[acyl-carrier protein] => 6-methyl-3-oxo-octanoyl-ACP + acyl carrier protein + Carbon dioxide  (cytosol)
   Genes: ERR2221120.contigs.RAST.CDS.2234 and ERR2221120.contigs.RAST.CDS.2239
   MetaNetX MNXR47555

46. 6-methyl-3-oxo-octanoyl-ACPNADP+ oxidoreductase (3OAR6M8), EC 1.1.1.100
   6-methyl-3-oxo-octanoyl-ACP + proton + Nicotinamide adenine dinucleotide phosphate - reduced <=> 6-methyl-3-hydroxy-octanoyl-ACP + Nicotinamide adenine dinucleotide phosphate  (cytosol)
   Genes: ERR2221120.contigs.RAST.CDS.2238 or ERR2221120.contigs.RAST.CDS.3725 or ERR2221120.contigs.RAST.CDS.2863
   MetaNetX MNXR27638

47. 6-methyl-3-hydroxy-octanoyl-ACP hydro-lyase (3HAD6M8), EC 4.2.1.59
   6-methyl-3-hydroxy-octanoyl-ACP => 6-methyl-trans-oct-2-enoyl-ACP + Water  (cytosol)
   MetaNetX MNXR27639

48. 6mtoct2eACP[c][e]:nad[c]P+ oxidoreductase (A-specific) (EAR6M8), EC 1.3.1.10
   6-methyl-trans-oct-2-enoyl-ACP + proton + Nicotinamide adenine dinucleotide phosphate - reduced => 6-methyl-octanoyl-ACP + Nicotinamide adenine dinucleotide phosphate  (cytosol)
   MetaNetX MNXR27640

49. 6-methyl-octanoyl-ACPmalonyl-[acyl-carrier-protein] C-acyltransferase (decarboxylating) (3OAS6M8), EC 2.3.1.41
   6-methyl-octanoyl-ACP + proton + Malonyl-[acyl-carrier protein] => 8-methyl-3-oxo-decanoyl-ACP + acyl carrier protein + Carbon dioxide  (cytosol)
   Genes: ERR2221120.contigs.RAST.CDS.2234 and ERR2221120.contigs.RAST.CDS.2239
   MetaNetX MNXR47556

50. 8-methyl-3-oxo-decanoyl-ACPNADP+ oxidoreductase (3OAR8M10), EC 1.1.1.100
   8-methyl-3-oxo-decanoyl-ACP + proton + Nicotinamide adenine dinucleotide phosphate - reduced <=> 8-methyl-3-hydroxy-decanoyl-ACP + Nicotinamide adenine dinucleotide phosphate  (cytosol)
   Genes: ERR2221120.contigs.RAST.CDS.2238 or ERR2221120.contigs.RAST.CDS.2863 or ERR2221120.contigs.RAST.CDS.3725
   MetaNetX MNXR27642

51. 8-methyl-3-hydroxy-decanoyl-ACP hydro-lyase (3HAD8M10), EC 4.2.1.59
   8-methyl-3-hydroxy-decanoyl-ACP => 8-methyl-trans-dec-2-enoyl-ACP + Water  (cytosol)
   MetaNetX MNXR27643

52. 8mtdec2eACP[c][e]:nad[c]P+ oxidoreductase (A-specific) (EAR8M10), EC 1.3.1.10
   8-methyl-trans-dec-2-enoyl-ACP + proton + Nicotinamide adenine dinucleotide phosphate - reduced => 8-methyl-decanoyl-ACP + Nicotinamide adenine dinucleotide phosphate  (cytosol)
   MetaNetX MNXR27644

53. 8-methyl-decanoyl-ACPmalonyl-[acyl-carrier-protein] C-acyltransferase (decarboxylating) (3OAS8M10), EC 2.3.1.41
   8-methyl-decanoyl-ACP + proton + Malonyl-[acyl-carrier protein] => 10-methyl-3-oxo-dodecanoyl-ACP + acyl carrier protein + Carbon dioxide  (cytosol)
   Genes: ERR2221120.contigs.RAST.CDS.2239 and ERR2221120.contigs.RAST.CDS.2234
   MetaNetX MNXR47557

54. 10-methyl-3-oxo-dodecanoyl-ACPNADP+ oxidoreductase (3OAR10M12), EC 1.1.1.100
   10-methyl-3-oxo-dodecanoyl-ACP + proton + Nicotinamide adenine dinucleotide phosphate - reduced <=> 10-methyl-3-hydroxy-dodecanoyl-ACP + Nicotinamide adenine dinucleotide phosphate  (cytosol)
   Genes: ERR2221120.contigs.RAST.CDS.2238 or ERR2221120.contigs.RAST.CDS.2863 or ERR2221120.contigs.RAST.CDS.3725
   MetaNetX MNXR27646

55. 10-methyl-3-hydroxy-dodecanoyl-ACP hydro-lyase (3HAD10M12), EC 4.2.1.59
   10-methyl-3-hydroxy-dodecanoyl-ACP => 10-methyl-trans-dodec-2-enoyl-ACP + Water  (cytosol)
   MetaNetX MNXR27647

56. 10mtddec2eACP[c][e]:nad[c]P+ oxidoreductase (A-specific) (EAR10M12), EC 1.3.1.10
   10-methyl-trans-dodec-2-enoyl-ACP + proton + Nicotinamide adenine dinucleotide phosphate - reduced => 10-methyl-dodecanoyl-ACP + Nicotinamide adenine dinucleotide phosphate  (cytosol)
   MetaNetX MNXR27648

57. 10-methyl-dodecanoyl-ACPmalonyl-[acyl-carrier-protein] C-acyltransferase (decarboxylating) (3OAS10M12), EC 2.3.1.41
   10-methyl-dodecanoyl-ACP + proton + Malonyl-[acyl-carrier protein] => 12-methyl-3-oxo-tetra-decanoyl-ACP + acyl carrier protein + Carbon dioxide  (cytosol)
   Genes: ERR2221120.contigs.RAST.CDS.2239 and ERR2221120.contigs.RAST.CDS.2234
   MetaNetX MNXR47558

58. 12-methyl-3-oxo-tetra-decanoyl-ACPNADP+ oxidoreductase (3OAR12M14), EC 1.1.1.100
   12-methyl-3-oxo-tetra-decanoyl-ACP + proton + Nicotinamide adenine dinucleotide phosphate - reduced <=> 12-methyl-3-hydroxy-tetra-decanoyl-ACP + Nicotinamide adenine dinucleotide phosphate  (cytosol)
   Genes: ERR2221120.contigs.RAST.CDS.2238 or ERR2221120.contigs.RAST.CDS.2863 or ERR2221120.contigs.RAST.CDS.3725
   MetaNetX MNXR27650

59. 12-methyl-3-hydroxy-tetra-decanoyl-ACP hydro-lyase (3HAD12M14), EC 4.2.1.59
   12-methyl-3-hydroxy-tetra-decanoyl-ACP => 12-methyl-trans-tetra-dec-2-enoyl-ACP + Water  (cytosol)
   MetaNetX MNXR27651

60. 12mtmrs2eACP[c][e]:nad[c]P+ oxidoreductase (A-specific) (EAR12M14), EC 1.3.1.10
   12-methyl-trans-tetra-dec-2-enoyl-ACP + proton + Nicotinamide adenine dinucleotide phosphate - reduced => 12-methyl-tetra-decanoyl-ACP + Nicotinamide adenine dinucleotide phosphate  (cytosol)
   MetaNetX MNXR27652

61. 12-methyl-tetra-decanoyl-ACPmalonyl-[acyl-carrier-protein] C-acyltransferase (decarboxylating) (3OAS12M14), EC 2.3.1.41
   12-methyl-tetra-decanoyl-ACP + proton + Malonyl-[acyl-carrier protein] => 14-methyl-3-oxo-hexa-decanoyl-ACP + acyl carrier protein + Carbon dioxide  (cytosol)
   Genes: ERR2221120.contigs.RAST.CDS.2239 and ERR2221120.contigs.RAST.CDS.2234
   MetaNetX MNXR47559

62. 14-methyl-3-oxo-hexa-decanoyl-ACPNADP+ oxidoreductase (3OAR14M16), EC 1.1.1.100
   14-methyl-3-oxo-hexa-decanoyl-ACP + proton + Nicotinamide adenine dinucleotide phosphate - reduced <=> 14-methyl-3-hydroxy-hexa-decanoyl-ACP + Nicotinamide adenine dinucleotide phosphate  (cytosol)
   Genes: ERR2221120.contigs.RAST.CDS.3725 or ERR2221120.contigs.RAST.CDS.2863 or ERR2221120.contigs.RAST.CDS.2238
   MetaNetX MNXR27654

63. 14-methyl-3-hydroxy-hexa-decanoyl-ACP hydro-lyase (3HAD14M16), EC 4.2.1.59
   14-methyl-3-hydroxy-hexa-decanoyl-ACP => 14-methyl-trans-hexa-dec-2-enoyl-ACP + Water  (cytosol)
   MetaNetX MNXR27655

64. 14mtpalm2eACP[c][e]:nad[c]P+ oxidoreductase (A-specific) (EAR14M16), EC 1.3.1.10
   14-methyl-trans-hexa-dec-2-enoyl-ACP + proton + Nicotinamide adenine dinucleotide phosphate - reduced => 14-methyl-hexa-decanoyl-ACP + Nicotinamide adenine dinucleotide phosphate  (cytosol)
   MetaNetX MNXR27656

65. 4-methyl-pentanoyl-ACPmalonyl-[acyl-carrier-protein] C-acyltransferase (decarboxylating) (3OAS4M5), EC 2.3.1.41
   4-methyl-pentanoyl-ACP + proton + Malonyl-[acyl-carrier protein] => 6-methyl-3-oxo-heptanoyl-ACP + acyl carrier protein + Carbon dioxide  (cytosol)
   Genes: ERR2221120.contigs.RAST.CDS.2239 and ERR2221120.contigs.RAST.CDS.2234
   MetaNetX MNXR47569

66. 6-methyl-3-oxo-heptanoyl-ACPNADP+ oxidoreductase (3OAR6M7), EC 1.1.1.100
   6-methyl-3-oxo-heptanoyl-ACP + proton + Nicotinamide adenine dinucleotide phosphate - reduced <=> 6-methyl-3-hydroxy-heptanoyl-ACP + Nicotinamide adenine dinucleotide phosphate  (cytosol)
   Genes: ERR2221120.contigs.RAST.CDS.2238 or ERR2221120.contigs.RAST.CDS.2863 or ERR2221120.contigs.RAST.CDS.3725
   MetaNetX MNXR27688

67. 3-oxoacyl-[acyl-carrier-protein] synthase (n-C6:0) (3OAS60), EC 2.3.1.41
   Butyryl-ACP (n-C4:0ACP) + proton + Malonyl-[acyl-carrier protein] => 3-Oxohexanoyl-[acyl-carrier protein] + acyl carrier protein + Carbon dioxide  (cytosol)
   Genes: ERR2221120.contigs.RAST.CDS.2239 and ERR2221120.contigs.RAST.CDS.2234
   MetaNetX MNXR81385

68. 3-oxoacyl-[acyl-carrier-protein] reductase (n-C6:0) (3OAR60), EC 1.1.1.100
   3-Oxohexanoyl-[acyl-carrier protein] + proton + Nicotinamide adenine dinucleotide phosphate - reduced <=> (R)-3-Hydroxyhexanoyl-[acyl-carrier protein] + Nicotinamide adenine dinucleotide phosphate  (cytosol)
   Genes: ERR2221120.contigs.RAST.CDS.2238 or ERR2221120.contigs.RAST.CDS.2863 or ERR2221120.contigs.RAST.CDS.3725
   MetaNetX MNXR68190

69. 6-methyl-heptanoyl-ACPmalonyl-[acyl-carrier-protein] C-acyltransferase (decarboxylating) (3OAS6M7), EC 2.3.1.41
   6-methyl-heptanoyl-ACP + proton + Malonyl-[acyl-carrier protein] => 8-methyl-3-oxo-nonanoyl-ACP + acyl carrier protein + Carbon dioxide  (cytosol)
   Genes: ERR2221120.contigs.RAST.CDS.2234 and ERR2221120.contigs.RAST.CDS.2239
   MetaNetX MNXR47570

70. 8-methyl-3-oxo-nonanoyl-ACPNADP+ oxidoreductase (3OAR8M9), EC 1.1.1.100
   8-methyl-3-oxo-nonanoyl-ACP + proton + Nicotinamide adenine dinucleotide phosphate - reduced <=> 8-methyl-3-hydroxy-nonanoyl-ACP + Nicotinamide adenine dinucleotide phosphate  (cytosol)
   Genes: ERR2221120.contigs.RAST.CDS.3725 or ERR2221120.contigs.RAST.CDS.2863 or ERR2221120.contigs.RAST.CDS.2238
   MetaNetX MNXR27692

71. 3-oxoacyl-[acyl-carrier-protein] synthase (n-C8:0) (3OAS80), EC 2.3.1.41
   proton + Hexanoyl-ACP (n-C6:0ACP) + Malonyl-[acyl-carrier protein] => 3-Oxooctanoyl-[acyl-carrier protein] + acyl carrier protein + Carbon dioxide  (cytosol)
   Genes: ERR2221120.contigs.RAST.CDS.2239 and ERR2221120.contigs.RAST.CDS.2234
   MetaNetX MNXR81386

72. 3-oxoacyl-[acyl-carrier-protein] reductase (n-C8:0) (3OAR80), EC 1.1.1.100
   3-Oxooctanoyl-[acyl-carrier protein] + proton + Nicotinamide adenine dinucleotide phosphate - reduced <=> (R)-3-Hydroxyoctanoyl-[acyl-carrier protein] + Nicotinamide adenine dinucleotide phosphate  (cytosol)
   Genes: ERR2221120.contigs.RAST.CDS.2238 or ERR2221120.contigs.RAST.CDS.2863 or ERR2221120.contigs.RAST.CDS.3725
   MetaNetX MNXR68191

73. 8-methyl-nonanoyl-ACPmalonyl-[acyl-carrier-protein] C-acyltransferase (decarboxylating) (3OAS8M9), EC 2.3.1.41
   8-methyl-nonanoyl-ACP + proton + Malonyl-[acyl-carrier protein] => 10-methyl-3-oxo-undecanoyl-ACP + acyl carrier protein + Carbon dioxide  (cytosol)
   Genes: ERR2221120.contigs.RAST.CDS.2234 and ERR2221120.contigs.RAST.CDS.2239
   MetaNetX MNXR47571

74. 10-methyl-3-oxo-undecanoyl-ACPNADP+ oxidoreductase (3OAR10M11), EC 1.1.1.100
   10-methyl-3-oxo-undecanoyl-ACP + proton + Nicotinamide adenine dinucleotide phosphate - reduced <=> 10-methyl-3-hydroxy-undecanoyl-ACP + Nicotinamide adenine dinucleotide phosphate  (cytosol)
   Genes: ERR2221120.contigs.RAST.CDS.3725 or ERR2221120.contigs.RAST.CDS.2863 or ERR2221120.contigs.RAST.CDS.2238
   MetaNetX MNXR27696

75. 3-hydroxyacyl-CoA ((R)-3-hydroxybutanoyl-CoA) (ECOAH1R), EC 4.2.1.55
   (R)-3-hydroxybutanoyl-CoA(4-) <=> crotonoyl-CoA(4-) + Water  (cytosol)
   Genes: ERR2221120.contigs.RAST.CDS.3721
   MetaNetX MNXR154

76. beta-ketoacyl-ACP synthase (KAS14), EC 2.3.1.41
   Acetyl-ACP + proton + Malonyl-[acyl-carrier protein] => acyl carrier protein + Acetoacetyl-ACP + Carbon dioxide  (cytosol)
   Genes: ERR2221120.contigs.RAST.CDS.2239 and ERR2221120.contigs.RAST.CDS.2234
   MetaNetX MNXR83172

77. 3-oxoacyl-[acyl-carrier-protein] reductase (n-C4:0) (3OAR40), EC 1.1.1.100
   Acetoacetyl-ACP + proton + Nicotinamide adenine dinucleotide phosphate - reduced <=> (3R)-3-Hydroxyacyl-[acyl-carrier protein] + Nicotinamide adenine dinucleotide phosphate  (cytosol)
   Genes: ERR2221120.contigs.RAST.CDS.2238 or ERR2221120.contigs.RAST.CDS.2863 or ERR2221120.contigs.RAST.CDS.3725
   MetaNetX MNXR74285

Genes: ERR2221120.contigs.RAST.CDS.3725, ERR2221120.contigs.RAST.CDS.2863, ERR2221120.contigs.RAST.CDS.2238, ERR2221120.contigs.RAST.CDS.2239, ERR2221120.contigs.RAST.CDS.2234, ERR2221120.contigs.RAST.CDS.3721